Organism: Candidatus Thiodiazotropha CDECU1, genome GCF_963455295.1 (Gammaproteobacteria); 8 of 10 orthologous groups of one pathway present.

- ThrA, Homoserine dehydrogenase (COG0460; EC 1.1.1.3): R2K28_RS15570 (WP_116446477.1, 437 aa)
- MetA, Homoserine O-succinyltransferase (COG1897; EC 2.3.1.46): R2K28_RS07420 (WP_316368837.1, 356 aa)
- MetC, Cystathionine gamma-synthase (COG0626; EC 2.5.1.48): R2K28_RS12785 (WP_316364862.1, 396 aa)
- MET2, Homoserine O-acetyltransferase (COG2021; EC 2.3.1.31): R2K28_RS09310 (WP_316369404.1, 349 aa)
- MET17, O-acetylhomoserine sulfhydrylase (COG2873; EC 2.5.1.49): R2K28_RS03320 (WP_316367980.1, 425 aa)
- MetH1, Methionine synthase I (cobalamin-dependent), methyltransferase domain (COG0646; EC 2.1.1.13): R2K28_RS00605 (WP_316367502.1, 1269 aa)
- MetH2, Methionine synthase I, cobalamin-binding domain (COG1410; EC 2.1.1.13): R2K28_RS00605 (WP_316367502.1, 1269 aa)
- MetK, S-adenosylmethionine synthetase (COG0192; EC 2.5.1.6): R2K28_RS04130 (WP_116445252.1, 394 aa)
Not found in this genome: MetE (COG0620), MetK2 (COG1812)

Pathway or system: Methionine biosynthesis.
